Tetrahydrobiopterin biosynthesis in Delphinapterus leucas

Class: Cofactor biosynthesis. Proteins placed by automatic annotation (unreviewed entries).

Sub-pathway: tetrahydrobiopterin from 7,8-dihydroneopterin triphosphate
Step 1 of 3: 6-pyruvoyltetrahydropterin synthase (EC 4.2.3.12). Genes: PTS (A0A2Y9M710)
  7,8-dihydroneopterin 3'-triphosphate = 6-pyruvoyl-5,6,7,8-tetrahydropterin + triphosphate + H(+) [RHEA:22048]

Not placed at a step:
Other members. Genes: PTS (A0A2Y9MBW5)
